Fatty acid biosynthesis - Spirosoma linguale
KEGG pathway sli00061
Organism: Spirosoma linguale (Prokaryotes > Bacteria > Bacteroidota > Spirosoma)
Derived from the reference map by orthology, which does not show that the pathway is active here.
Class: Metabolism > Lipid metabolism

[Fatty acid biosynthesis, elongation (module M00083, complete in this genome)]
1. Acetyl-[acyl-carrier protein] + Malonyl-[acyl-carrier protein] => Acetoacetyl-[acp]. Acetyl-[acyl-carrier protein] + Malonyl-[acyl-carrier protein] <=> Acetoacetyl-[acp] + CO2 + Acyl-carrier protein (R04355, EC 2.3.1.179). Catalysed by 3-oxoacyl-[acyl-carrier-protein] synthase II: Slin_3190, Slin_5149.
2. Acetoacetyl-[acp] <=> (3R)-3-Hydroxybutanoyl-[acyl-carrier protein]. (3R)-3-Hydroxybutanoyl-[acyl-carrier protein] + NADP+ <=> Acetoacetyl-[acp] + NADPH + H+ (R04533, EC 1.1.1.100). Catalysed by 3-oxoacyl-[acyl-carrier protein] reductase: Slin_0401, Slin_0457, Slin_1373, Slin_2838, Slin_3739, Slin_3808, Slin_5846.
3. (3R)-3-Hydroxybutanoyl-[acyl-carrier protein] <=> But-2-enoyl-[acyl-carrier protein]. (3R)-3-Hydroxybutanoyl-[acyl-carrier protein] <=> But-2-enoyl-[acyl-carrier protein] + H2O (R04428, EC 4.2.1.59). Catalysed by 3-hydroxyacyl-[acyl-carrier-protein] dehydratase: Slin_3189; UDP-3-O-[3-hydroxymyristoyl] N-acetylglucosamine deacetylase / 3-hydroxyacyl-[acyl-carrier-protein] dehydratase: Slin_6494.
4. But-2-enoyl-[acyl-carrier protein] <=> Butyryl-[acp]. Butyryl-[acp] + NAD+ <=> But-2-enoyl-[acyl-carrier protein] + NADH + H+ (R04429, EC 1.3.1.9). Catalysed by enoyl-[acyl-carrier protein] reductase I: Slin_5892. Alternatively: Butyryl-[acp] + NADP+ <=> But-2-enoyl-[acyl-carrier protein] + NADPH + H+ (R04430, EC 1.3.1.10, 1.3.1.104). Catalysed by enoyl-[acyl-carrier protein] reductase I: Slin_5892; enoyl-[acyl-carrier protein] reductase III: Slin_3188.
5. Butyryl-[acp] + Malonyl-[acyl-carrier protein] => 3-Oxohexanoyl-[acp]. Butyryl-[acp] + Malonyl-[acyl-carrier protein] <=> 3-Oxohexanoyl-[acp] + CO2 + Acyl-carrier protein (R04952, EC 2.3.1.179). Catalysed by 3-oxoacyl-[acyl-carrier-protein] synthase II: Slin_3190, Slin_5149.
6. 3-Oxohexanoyl-[acp] <=> (3R)-3-Hydroxyhexanoyl-[acyl-carrier protein]. (3R)-3-Hydroxyhexanoyl-[acyl-carrier protein] + NADP+ <=> 3-Oxohexanoyl-[acp] + NADPH + H+ (R04953, EC 1.1.1.100). Catalysed by 3-oxoacyl-[acyl-carrier protein] reductase: Slin_0401, Slin_0457, Slin_1373, Slin_2838, Slin_3739, Slin_3808, Slin_5846.
7. (3R)-3-Hydroxyhexanoyl-[acyl-carrier protein] <=> trans-Hex-2-enoyl-[acp]. (3R)-3-Hydroxyhexanoyl-[acyl-carrier protein] <=> trans-Hex-2-enoyl-[acp] + H2O (R04954, EC 4.2.1.59). Catalysed by 3-hydroxyacyl-[acyl-carrier-protein] dehydratase: Slin_3189; UDP-3-O-[3-hydroxymyristoyl] N-acetylglucosamine deacetylase / 3-hydroxyacyl-[acyl-carrier-protein] dehydratase: Slin_6494.
8. trans-Hex-2-enoyl-[acp] <=> Hexanoyl-[acp]. Hexanoyl-[acp] + NAD+ <=> trans-Hex-2-enoyl-[acp] + NADH + H+ (R04955, EC 1.3.1.9). Catalysed by enoyl-[acyl-carrier protein] reductase I: Slin_5892. Alternatively: Hexanoyl-[acp] + NADP+ <=> trans-Hex-2-enoyl-[acp] + NADPH + H+ (R04956, EC 1.3.1.10, 1.3.1.104). Catalysed by enoyl-[acyl-carrier protein] reductase I: Slin_5892; enoyl-[acyl-carrier protein] reductase III: Slin_3188.
9. Hexanoyl-[acp] + Malonyl-[acyl-carrier protein] => 3-Oxooctanoyl-[acp]. Hexanoyl-[acp] + Malonyl-[acyl-carrier protein] <=> 3-Oxooctanoyl-[acp] + CO2 + Acyl-carrier protein (R04957, EC 2.3.1.179). Catalysed by 3-oxoacyl-[acyl-carrier-protein] synthase II: Slin_3190, Slin_5149.
10. 3-Oxooctanoyl-[acp] <=> (3R)-3-Hydroxyoctanoyl-[acyl-carrier protein]. (3R)-3-Hydroxyoctanoyl-[acyl-carrier protein] + NADP+ <=> 3-Oxooctanoyl-[acp] + NADPH + H+ (R04536, EC 1.1.1.100). Catalysed by 3-oxoacyl-[acyl-carrier protein] reductase: Slin_0401, Slin_0457, Slin_1373, Slin_2838, Slin_3739, Slin_3808, Slin_5846.
11. (3R)-3-Hydroxyoctanoyl-[acyl-carrier protein] <=> trans-Oct-2-enoyl-[acp]. (3R)-3-Hydroxyoctanoyl-[acyl-carrier protein] <=> trans-Oct-2-enoyl-[acp] + H2O (R04537, EC 4.2.1.59). Catalysed by 3-hydroxyacyl-[acyl-carrier-protein] dehydratase: Slin_3189; UDP-3-O-[3-hydroxymyristoyl] N-acetylglucosamine deacetylase / 3-hydroxyacyl-[acyl-carrier-protein] dehydratase: Slin_6494.
12. trans-Oct-2-enoyl-[acp] <=> Octanoyl-[acp]. Octanoyl-[acp] + NAD+ <=> trans-Oct-2-enoyl-[acp] + NADH + H+ (R04958, EC 1.3.1.9). Catalysed by enoyl-[acyl-carrier protein] reductase I: Slin_5892. Alternatively: Octanoyl-[acp] + NADP+ <=> trans-Oct-2-enoyl-[acp] + NADPH + H+ (R04959, EC 1.3.1.10, 1.3.1.104). Catalysed by enoyl-[acyl-carrier protein] reductase I: Slin_5892; enoyl-[acyl-carrier protein] reductase III: Slin_3188.
13. Octanoyl-[acp] + Malonyl-[acyl-carrier protein] => 3-Oxodecanoyl-[acp]. Octanoyl-[acp] + Malonyl-[acyl-carrier protein] <=> 3-Oxodecanoyl-[acp] + CO2 + Acyl-carrier protein (R04960, EC 2.3.1.179). Catalysed by 3-oxoacyl-[acyl-carrier-protein] synthase II: Slin_3190, Slin_5149.
14. 3-Oxodecanoyl-[acp] <=> (3R)-3-Hydroxydecanoyl-[acyl-carrier protein]. (3R)-3-Hydroxydecanoyl-[acyl-carrier protein] + NADP+ <=> 3-Oxodecanoyl-[acp] + NADPH (R04534, EC 1.1.1.100). Catalysed by 3-oxoacyl-[acyl-carrier protein] reductase: Slin_0401, Slin_0457, Slin_1373, Slin_2838, Slin_3739, Slin_3808, Slin_5846.
15. (3R)-3-Hydroxydecanoyl-[acyl-carrier protein] <=> trans-Dec-2-enoyl-[acp]. (3R)-3-Hydroxydecanoyl-[acyl-carrier protein] <=> trans-Dec-2-enoyl-[acp] + H2O (R04535, EC 4.2.1.59). Catalysed by 3-hydroxyacyl-[acyl-carrier-protein] dehydratase: Slin_3189; UDP-3-O-[3-hydroxymyristoyl] N-acetylglucosamine deacetylase / 3-hydroxyacyl-[acyl-carrier-protein] dehydratase: Slin_6494.
16. trans-Dec-2-enoyl-[acp] <=> Decanoyl-[acp]. Decanoyl-[acp] + NAD+ <=> trans-Dec-2-enoyl-[acp] + NADH + H+ (R04961, EC 1.3.1.9). Catalysed by enoyl-[acyl-carrier protein] reductase I: Slin_5892. Alternatively: Decanoyl-[acp] + NADP+ <=> trans-Dec-2-enoyl-[acp] + NADPH + H+ (R04962, EC 1.3.1.10, 1.3.1.104). Catalysed by enoyl-[acyl-carrier protein] reductase I: Slin_5892; enoyl-[acyl-carrier protein] reductase III: Slin_3188.
17. Decanoyl-[acp] + Malonyl-[acyl-carrier protein] => 3-Oxododecanoyl-[acp]. Decanoyl-[acp] + Malonyl-[acyl-carrier protein] <=> 3-Oxododecanoyl-[acp] + CO2 + Acyl-carrier protein (R04963, EC 2.3.1.179). Catalysed by 3-oxoacyl-[acyl-carrier-protein] synthase II: Slin_3190, Slin_5149.
18. 3-Oxododecanoyl-[acp] <=> (3R)-3-Hydroxydodecanoyl-[acyl-carrier protein]. (3R)-3-Hydroxydodecanoyl-[acyl-carrier protein] + NADP+ <=> 3-Oxododecanoyl-[acp] + NADPH + H+ (R04964, EC 1.1.1.100). Catalysed by 3-oxoacyl-[acyl-carrier protein] reductase: Slin_0401, Slin_0457, Slin_1373, Slin_2838, Slin_3739, Slin_3808, Slin_5846.
19. (3R)-3-Hydroxydodecanoyl-[acyl-carrier protein] <=> trans-Dodec-2-enoyl-[acp]. (3R)-3-Hydroxydodecanoyl-[acyl-carrier protein] <=> trans-Dodec-2-enoyl-[acp] + H2O (R04965, EC 4.2.1.59). Catalysed by 3-hydroxyacyl-[acyl-carrier-protein] dehydratase: Slin_3189; UDP-3-O-[3-hydroxymyristoyl] N-acetylglucosamine deacetylase / 3-hydroxyacyl-[acyl-carrier-protein] dehydratase: Slin_6494.
20. trans-Dodec-2-enoyl-[acp] <=> Dodecanoyl-[acyl-carrier protein]. Dodecanoyl-[acyl-carrier protein] + NAD+ <=> trans-Dodec-2-enoyl-[acp] + NADH + H+ (R04724, EC 1.3.1.9). Catalysed by enoyl-[acyl-carrier protein] reductase I: Slin_5892. Alternatively: Dodecanoyl-[acyl-carrier protein] + NADP+ <=> trans-Dodec-2-enoyl-[acp] + NADPH + H+ (R04725, EC 1.3.1.10, 1.3.1.104). Catalysed by enoyl-[acyl-carrier protein] reductase I: Slin_5892; enoyl-[acyl-carrier protein] reductase III: Slin_3188.
21. Dodecanoyl-[acyl-carrier protein] + Malonyl-[acyl-carrier protein] => 3-Oxotetradecanoyl-[acp]. Dodecanoyl-[acyl-carrier protein] + Malonyl-[acyl-carrier protein] <=> 3-Oxotetradecanoyl-[acp] + CO2 + Acyl-carrier protein (R04726, EC 2.3.1.179). Catalysed by 3-oxoacyl-[acyl-carrier-protein] synthase II: Slin_3190, Slin_5149.
22. 3-Oxotetradecanoyl-[acp] <=> (3R)-3-Hydroxytetradecanoyl-[acyl-carrier protein]. (3R)-3-Hydroxytetradecanoyl-[acyl-carrier protein] + NADP+ <=> 3-Oxotetradecanoyl-[acp] + NADPH + H+ (R04566, EC 1.1.1.100). Catalysed by 3-oxoacyl-[acyl-carrier protein] reductase: Slin_0401, Slin_0457, Slin_1373, Slin_2838, Slin_3739, Slin_3808, Slin_5846.
23. (3R)-3-Hydroxytetradecanoyl-[acyl-carrier protein] <=> trans-Tetradec-2-enoyl-[acp]. (3R)-3-Hydroxytetradecanoyl-[acyl-carrier protein] <=> trans-Tetradec-2-enoyl-[acp] + H2O (R04568, EC 4.2.1.59). Catalysed by 3-hydroxyacyl-[acyl-carrier-protein] dehydratase: Slin_3189; UDP-3-O-[3-hydroxymyristoyl] N-acetylglucosamine deacetylase / 3-hydroxyacyl-[acyl-carrier-protein] dehydratase: Slin_6494.
24. trans-Tetradec-2-enoyl-[acp] <=> Tetradecanoyl-[acp]. Tetradecanoyl-[acp] + NAD+ <=> trans-Tetradec-2-enoyl-[acp] + NADH + H+ (R04966, EC 1.3.1.9). Catalysed by enoyl-[acyl-carrier protein] reductase I: Slin_5892. Alternatively: Tetradecanoyl-[acp] + NADP+ <=> trans-Tetradec-2-enoyl-[acp] + NADPH + H+ (R04967, EC 1.3.1.10, 1.3.1.104). Catalysed by enoyl-[acyl-carrier protein] reductase I: Slin_5892; enoyl-[acyl-carrier protein] reductase III: Slin_3188.
25. Tetradecanoyl-[acp] + Malonyl-[acyl-carrier protein] => 3-Oxohexadecanoyl-[acp]. Tetradecanoyl-[acp] + Malonyl-[acyl-carrier protein] <=> 3-Oxohexadecanoyl-[acp] + CO2 + Acyl-carrier protein (R04968, EC 2.3.1.179). Catalysed by 3-oxoacyl-[acyl-carrier-protein] synthase II: Slin_3190, Slin_5149.
26. 3-Oxohexadecanoyl-[acp] <=> (3R)-3-Hydroxypalmitoyl-[acyl-carrier protein]. (3R)-3-Hydroxypalmitoyl-[acyl-carrier protein] + NADP+ <=> 3-Oxohexadecanoyl-[acp] + NADPH + H+ (R04543, EC 1.1.1.100). Catalysed by 3-oxoacyl-[acyl-carrier protein] reductase: Slin_0401, Slin_0457, Slin_1373, Slin_2838, Slin_3739, Slin_3808, Slin_5846.
27. (3R)-3-Hydroxypalmitoyl-[acyl-carrier protein] <=> trans-Hexadec-2-enoyl-[acp]. (3R)-3-Hydroxypalmitoyl-[acyl-carrier protein] <=> trans-Hexadec-2-enoyl-[acp] + H2O (R04544, EC 4.2.1.59). Catalysed by 3-hydroxyacyl-[acyl-carrier-protein] dehydratase: Slin_3189; UDP-3-O-[3-hydroxymyristoyl] N-acetylglucosamine deacetylase / 3-hydroxyacyl-[acyl-carrier-protein] dehydratase: Slin_6494.
28. trans-Hexadec-2-enoyl-[acp] <=> Hexadecanoyl-[acp]. Hexadecanoyl-[acp] + NAD+ <=> trans-Hexadec-2-enoyl-[acp] + NADH + H+ (R04969, EC 1.3.1.9). Catalysed by enoyl-[acyl-carrier protein] reductase I: Slin_5892. Alternatively: Hexadecanoyl-[acp] + NADP+ <=> trans-Hexadec-2-enoyl-[acp] + NADPH + H+ (R04970, EC 1.3.1.10, 1.3.1.104). Catalysed by enoyl-[acyl-carrier protein] reductase I: Slin_5892; enoyl-[acyl-carrier protein] reductase III: Slin_3188.

[Fatty acid biosynthesis, initiation (module M00082, complete in this genome)]
1. Acetyl-CoA <=> Malonyl-CoA. ATP + Acetyl-CoA + HCO3- <=> ADP + Orthophosphate + Malonyl-CoA (R00742, EC 6.4.1.2). Catalysed by acetyl-CoA carboxylase, biotin carboxylase subunit: Slin_5245; acetyl-CoA carboxylase carboxyl transferase subunit alpha: Slin_2715; acetyl-CoA carboxylase carboxyl transferase subunit beta: Slin_4392; acetyl-CoA carboxylase biotin carboxyl carrier protein: Slin_5246.
2. Malonyl-CoA => Malonyl-[acyl-carrier protein]. Malonyl-CoA + Acyl-carrier protein <=> CoA + Malonyl-[acyl-carrier protein] (R01626, EC 2.3.1.39). Catalysed by [acyl-carrier-protein] S-malonyltransferase: Slin_5012.
3. From the substrate of step 1: Acetyl-CoA => Acetyl-[acyl-carrier protein]. Reaction R01624. No gene is listed for this step.
4. Acetyl-[acyl-carrier protein] + Malonyl-[acyl-carrier protein] => Acetoacetyl-[acp]. Reaction R04355 (Slin_3190, Slin_5149), as in step 1 of module M00083.
- Alternative to steps 3-4: Acetyl-CoA + Malonyl-[acyl-carrier protein] => Acetoacetyl-[acp]. Acetyl-CoA + Malonyl-[acyl-carrier protein] <=> Acetoacetyl-[acp] + CoA + CO2 (R10707, EC 2.3.1.180). Catalysed by 3-oxoacyl-[acyl-carrier-protein] synthase III: Slin_3017, Slin_4941, Slin_5248.

[Further reactions]
- Hexadecanoic acid => Palmitoyl-CoA. ATP + Hexadecanoic acid + CoA <=> AMP + Palmitoyl-CoA + Diphosphate (R01280, EC 6.2.1.3). Catalysed by long-chain-fatty-acid---CoA ligase: Slin_5859.
- Acyl-[acyl-carrier protein] + Malonyl-[acyl-carrier protein] => 3-Oxoacyl-[acyl-carrier protein]. Acyl-[acyl-carrier protein] + Malonyl-[acyl-carrier protein] <=> 3-Oxoacyl-[acyl-carrier protein] + CO2 + Acyl-carrier protein (R02768, EC 2.3.1.179). Catalysed by 3-oxoacyl-[acyl-carrier-protein] synthase II: Slin_3190, Slin_5149.
- 3-Oxoacyl-[acyl-carrier protein] <=> (3R)-3-Hydroxyacyl-[acyl-carrier protein]. (3R)-3-Hydroxyacyl-[acyl-carrier protein] + NADP+ <=> 3-Oxoacyl-[acyl-carrier protein] + NADPH + H+ (R02767, EC 1.1.1.100). Catalysed by 3-oxoacyl-[acyl-carrier protein] reductase: Slin_0401, Slin_0457, Slin_1373, Slin_2838, Slin_3739, Slin_3808, Slin_5846.
- (3R)-3-Hydroxyacyl-[acyl-carrier protein] <=> trans-2,3-Dehydroacyl-[acyl-carrier protein]. (3R)-3-Hydroxyacyl-[acyl-carrier protein] <=> trans-2,3-Dehydroacyl-[acyl-carrier protein] + H2O (R10208, EC 4.2.1.59). Catalysed by 3-hydroxyacyl-[acyl-carrier-protein] dehydratase: Slin_3189; UDP-3-O-[3-hydroxymyristoyl] N-acetylglucosamine deacetylase / 3-hydroxyacyl-[acyl-carrier-protein] dehydratase: Slin_6494.
- trans-2,3-Dehydroacyl-[acyl-carrier protein] <=> Acyl-[acyl-carrier protein]. Acyl-[acyl-carrier protein] + NAD+ <=> trans-2,3-Dehydroacyl-[acyl-carrier protein] + NADH + H+ (R01403, EC 1.3.1.9). Catalysed by enoyl-[acyl-carrier protein] reductase I: Slin_5892.
- trans-2,3-Dehydroacyl-[acyl-carrier protein] <=> Acyl-[acyl-carrier protein]. Acyl-[acyl-carrier protein] + NADP+ <=> trans-2,3-Dehydroacyl-[acyl-carrier protein] + NADPH + H+ (R01404, EC 1.3.1.10, 1.3.1.104). Catalysed by enoyl-[acyl-carrier protein] reductase I: Slin_5892; enoyl-[acyl-carrier protein] reductase III: Slin_3188.
- Hexadecanoyl-[acp] + Malonyl-[acyl-carrier protein] => 3-Oxostearoyl-[acp]. Hexadecanoyl-[acp] + Malonyl-[acyl-carrier protein] <=> 3-Oxostearoyl-[acp] + Acyl-carrier protein + CO2 (R07762, EC 2.3.1.179). Catalysed by 3-oxoacyl-[acyl-carrier-protein] synthase II: Slin_3190, Slin_5149.
- 3-Oxostearoyl-[acp] <=> (3R)-3-Hydroxyoctadecanoyl-[acyl-carrier protein]. 3-Oxostearoyl-[acp] + NADPH + H+ <=> (3R)-3-Hydroxyoctadecanoyl-[acyl-carrier protein] + NADP+ (R07763, EC 1.1.1.100). Catalysed by 3-oxoacyl-[acyl-carrier protein] reductase: Slin_0401, Slin_0457, Slin_1373, Slin_2838, Slin_3739, Slin_3808, Slin_5846.
- (3R)-3-Hydroxyoctadecanoyl-[acyl-carrier protein] <=> (2E)-Octadecenoyl-[acp]. (3R)-3-Hydroxyoctadecanoyl-[acyl-carrier protein] <=> (2E)-Octadecenoyl-[acp] + H2O (R07764, EC 2.3.1.-, 4.2.1.-). Catalysed by 3-hydroxyacyl-[acyl-carrier-protein] dehydratase: Slin_3189.
- (2E)-Octadecenoyl-[acp] <=> Octadecanoyl-[acyl-carrier protein]. (2E)-Octadecenoyl-[acp] + NADH + H+ <=> Octadecanoyl-[acyl-carrier protein] + NAD+ (R07765, EC 1.3.1.9). Catalysed by enoyl-[acyl-carrier protein] reductase I: Slin_5892.
- Octadecanoyl-[acyl-carrier protein] => Oleoyl-[acyl-carrier protein]. Octadecanoyl-[acyl-carrier protein] + 2 Reduced ferredoxin + Oxygen + 2 H+ <=> Oleoyl-[acyl-carrier protein] + 2 Oxidized ferredoxin + 2 H2O (R03370, EC 1.14.19.2). Catalysed by acyl-[acyl-carrier protein] desaturase: Slin_4583.
- Hexadecanoyl-[acp] => Hexadecenoyl-[acyl-carrier protein]. Hexadecanoyl-[acp] + 2 Reduced ferredoxin + Oxygen + 2 H+ <=> Hexadecenoyl-[acyl-carrier protein] + 2 Oxidized ferredoxin + 2 H2O (R08161, EC 1.14.19.2). Catalysed by acyl-[acyl-carrier protein] desaturase: Slin_4583.
- Long-chain fatty acid => Long-chain acyl-CoA. ATP + Long-chain fatty acid + CoA <=> AMP + Diphosphate + Long-chain acyl-CoA (R00390, EC 6.2.1.3). Catalysed by long-chain-fatty-acid---CoA ligase: Slin_5859.
- Malonate => Malonyl-CoA. ATP + Malonate + CoA <=> AMP + Diphosphate + Malonyl-CoA (R12300, EC 6.2.1.76, 6.2.1.-). Catalysed by malonyl-CoA/methylmalonyl-CoA synthetase: Slin_1553.

[Other genes on the map]
- Slin_2816: phosphopantetheine-binding protein [K02078]
- Slin_3191: acyl carrier protein [K02078]
- Slin_4413: phosphopantetheine-binding protein [K02078]
- Slin_5148: acyl carrier protein [K02078]

[Modules complete in this genome]
- beta-Oxidation, acyl-CoA synthesis (M00086)
- Fatty acid biosynthesis, initiation (M00082)
- Fatty acid biosynthesis, elongation (M00083)
